7-cyano-7-deazaguanine biosynthesis in Billgrantia endophytica

Class: Purine metabolism. Proteins placed by automatic annotation (unreviewed entries).

Member: 6-carboxytetrahydropterin synthase (EC 4.1.2.50). Genes: C1H69_19320 (A0A2N7TXN0)
  7,8-dihydroneopterin 3'-triphosphate + H2O = 6-carboxy-5,6,7,8-tetrahydropterin + triphosphate + acetaldehyde + 2 H(+) [RHEA:27966]
Member: 7-carboxy-7-deazaguanine synthase (EC 4.3.99.3). Genes: queE (C1H69_19315, A0A2N7TXM4)
  6-carboxy-5,6,7,8-tetrahydropterin + H(+) = 7-carboxy-7-carbaguanine + NH4(+) [RHEA:27974]
Member: 7-cyano-7-deazaguanine synthase (EC 6.3.4.20). Genes: queC (C1H69_19310, A0A2N7TXN1)
  7-carboxy-7-carbaguanine + NH4(+) + 2 ATP = 7-cyano-7-carbaguanine + 2 AMP + 2 diphosphate + 2 H(+) [RHEA:27982]
